# Protein translocation > chloroplast > inner envelope TIC translocation system

Organism: Gossypium hirsutum
Source: MapMan bin assignment (PLAZA 5.0)

Protein translocation > chloroplast > inner envelope TIC translocation system > TIC-20 complex (16):
- Gohir.A01G229200
- Gohir.A04G095014
- Gohir.A04G105600
- Gohir.A04G105701
- Gohir.A06G007300
- Gohir.A07G107100
- Gohir.A07G107200
- Gohir.A10G183300
- Gohir.D01G219100
- Gohir.D04G134700
- Gohir.D04G145400
- Gohir.D04G145500
- Gohir.D06G003200
- Gohir.D07G111100
- Gohir.D07G111200
- Gohir.D10G190100

Protein translocation > chloroplast > inner envelope TIC translocation system > translocation channel (Tic110) (2):
- Gohir.D03G144200
- Gohir.A03G024300

Protein translocation > chloroplast > inner envelope TIC translocation system > co-chaperone (Tic40) (3):
Gohir.A07G173560, Gohir.D07G082700, Gohir.A07G077900

Protein translocation > chloroplast > inner envelope TIC translocation system > AAA-ATPase motor complex (32):
- Gohir.A02G069301
- Gohir.A02G077401
- Gohir.A02G118800
- Gohir.A03G067000
- Gohir.A03G089101
- Gohir.A03G137650
- Gohir.A04G039060
- Gohir.A05G086350
- Gohir.A07G066200
- Gohir.A07G176200
- Gohir.A11G031601
- Gohir.A11G056700
- Gohir.A12G048150
- Gohir.A12G088950
- Gohir.A13G125100
- Gohir.D01G101865
- Gohir.D01G159050
- Gohir.D02G117422
- Gohir.D02G149651
- Gohir.D03G059400
- Gohir.D03G093400
- Gohir.D05G322050
- Gohir.D07G070700
- Gohir.D07G183300
- Gohir.D08G154540
- Gohir.D08G169950
- Gohir.D10G110850
- Gohir.D11G035100
- Gohir.D11G060900
- Gohir.D11G237280
- Gohir.D12G243150
- Gohir.D13G128800

Protein translocation > chloroplast > inner envelope TIC translocation system > redox regulon complex (13):
Gohir.A03G017100 Gohir.A03G017160 Gohir.A03G017200 Gohir.A03G017500 Gohir.A03G180301 Gohir.A05G060800 Gohir.A09G050400 Gohir.D02G203047 Gohir.D03G150500 Gohir.D03G150800 Gohir.D05G063000 Gohir.D08G110200 Gohir.D09G042900

Protein translocation > chloroplast > inner envelope TIC translocation system > regulatory factor (Tic22) (4):
- Gohir.A01G119300
- Gohir.A10G130100
- Gohir.D01G107500
- Gohir.D10G136200

Protein translocation > chloroplast > inner envelope TIC translocation system > TOC-TIC interconnecting protein (Tic236) (5):
- Gohir.D05G011400
- Gohir.D06G048151
- Gohir.A06G048100
- Gohir.A05G010700
- Gohir.D06G048050

Identifier: 23.1.3
Parent bin: Protein translocation > chloroplast
Child terms with annotated genes: Protein translocation > chloroplast > inner envelope TIC translocation system > TIC-20 complex (16); Protein translocation > chloroplast > inner envelope TIC translocation system > translocation channel (Tic110) (2); Protein translocation > chloroplast > inner envelope TIC translocation system > co-chaperone (Tic40) (3); Protein translocation > chloroplast > inner envelope TIC translocation system > AAA-ATPase motor complex (32); Protein translocation > chloroplast > inner envelope TIC translocation system > redox regulon complex (13); Protein translocation > chloroplast > inner envelope TIC translocation system > regulatory factor (Tic22) (4); Protein translocation > chloroplast > inner envelope TIC translocation system > TOC-TIC interconnecting protein (Tic236) (5)
